Organism: Candidatus Blochmanniella vafra str. BVAF. Proteins placed by automatic annotation (unreviewed entries).

Member: glycine hydroxymethyltransferase (EC 2.1.2.1). Genes: glyA (BVAF_538, E8Q6F1)
  (6R)-5,10-methylene-5,6,7,8-tetrahydrofolate + glycine + H2O = (6S)-5,6,7,8-tetrahydrofolate + L-serine [RHEA:15481]
Member: methylenetetrahydrofolate reductase (NADH) (EC 1.5.1.54); methylenetetrahydrofolate reductase [NAD(P)H] (EC 1.5.1.20). Genes: metF (BVAF_600, E8Q6K2)
  (6S)-5-methyl-5,6,7,8-tetrahydrofolate + NAD(+) = (6R)-5,10-methylene-5,6,7,8-tetrahydrofolate + NADH + H(+) [RHEA:19821]
Member: methylenetetrahydrofolate dehydrogenase (NADP(+)) (EC 1.5.1.5); methenyltetrahydrofolate cyclohydrolase (EC 3.5.4.9). Genes: folD (BVAF_308, E8Q6V9)
  (6R)-5,10-methylene-5,6,7,8-tetrahydrofolate + NADP(+) = (6R)-5,10-methenyltetrahydrofolate + NADPH [RHEA:22812]
  (6R)-5,10-methenyltetrahydrofolate + H2O = (6R)-10-formyltetrahydrofolate + H(+) [RHEA:23700]

Pathway: tetrahydrofolate interconversion (one-carbon metabolism) in Candidatus Blochmanniella vafra str. BVAF.
